Citrate cycle (TCA cycle) - Acidihalobacter ferrooxydans
KEGG pathway afy00020
Organism: Acidihalobacter ferrooxydans (Prokaryotes > Bacteria > other Gammaproteobacteria > Acidihalobacter)
The steps and any description are KEGG's general ones. This genome's genes are matched to them by orthology.
Class: Metabolism > Carbohydrate metabolism

The citrate cycle (TCA cycle, Krebs cycle) is an important aerobic pathway for the final steps of the oxidation of carbohydrates and fatty acids. The cycle starts with acetyl-CoA, the activated form of acetate, derived from glycolysis and pyruvate oxidation for carbohydrates and from beta oxidation of fatty acids. The two-carbon acetyl group in acetyl-CoA is transferred to the four-carbon compound of oxaloacetate to form the six-carbon compound of citrate. In a series of reactions two carbons in citrate are oxidized to CO2 and the reaction pathway supplies NADH for use in the oxidative phosphorylation and other metabolic processes. The pathway also supplies important precursor metabolites including 2-oxoglutarate. At the end of the cycle the remaining four-carbon part is transformed back to oxaloacetate. According to the genome sequence data, many organisms seem to lack genes for the full cycle, but contain genes for specific segments.

## Citrate cycle (TCA cycle, Krebs cycle) (module M00009, complete in this genome)
1. Acetyl-CoA + Oxaloacetate <=> Citrate. Citrate + CoA <=> Acetyl-CoA + H2O + Oxaloacetate (R00351, EC 2.3.3.1, 2.3.3.5). Catalysed by citrate synthase: BW247_11295; 2-methylcitrate synthase: BW247_11535.
2. Citrate <=> Isocitrate. Citrate <=> cis-Aconitate + H2O (R01325, EC 4.2.1.3). Catalysed by aconitate hydratase: BW247_11635. Then: Isocitrate <=> cis-Aconitate + H2O (R01900, EC 4.2.1.3). Catalysed by aconitate hydratase: BW247_11635. Alternatively: Citrate <=> Isocitrate (R01324, EC 4.2.1.3). Catalysed by aconitate hydratase: BW247_11635.
3. Isocitrate => 2-Oxoglutarate. Isocitrate + NADP+ <=> Oxalosuccinate + NADPH + H+ (R01899, EC 1.1.1.42). Catalysed by isocitrate dehydrogenase: BW247_11615. Then: Oxalosuccinate <=> 2-Oxoglutarate + CO2 (R00268, EC 1.1.1.42). Catalysed by isocitrate dehydrogenase: BW247_11615. Alternatively: Isocitrate + NADP+ <=> 2-Oxoglutarate + CO2 + NADPH + H+ (R00267, EC 1.1.1.42). Catalysed by isocitrate dehydrogenase: BW247_11615.
4. 2-Oxoglutarate + Enzyme N6-(lipoyl)lysine => [Dihydrolipoyllysine-residue succinyltransferase] S-succinyldihydrolipoyllysine. 2-Oxoglutarate + Thiamin diphosphate <=> 3-Carboxy-1-hydroxypropyl-ThPP + CO2 (R00621, EC 1.2.4.2). Catalysed by 2-oxoglutarate dehydrogenase E1 component: BW247_15630. Then: 3-Carboxy-1-hydroxypropyl-ThPP + Enzyme N6-(lipoyl)lysine <=> [Dihydrolipoyllysine-residue succinyltransferase] S-succinyldihydrolipoyllysine + Thiamin diphosphate (R03316, EC 1.2.4.2). Catalysed by 2-oxoglutarate dehydrogenase E1 component: BW247_15630. Alternatively: 2-Oxoglutarate + Enzyme N6-(lipoyl)lysine <=> [Dihydrolipoyllysine-residue succinyltransferase] S-succinyldihydrolipoyllysine + CO2 (R01700, EC 1.2.4.2). Catalysed by 2-oxoglutarate dehydrogenase E1 component: BW247_15630.
5. [Dihydrolipoyllysine-residue succinyltransferase] S-succinyldihydrolipoyllysine <=> Succinyl-CoA + Enzyme N6-(dihydrolipoyl)lysine. Succinyl-CoA + Enzyme N6-(dihydrolipoyl)lysine <=> CoA + [Dihydrolipoyllysine-residue succinyltransferase] S-succinyldihydrolipoyllysine (R02570, EC 2.3.1.61). Catalysed by 2-oxoglutarate dehydrogenase E2 component (dihydrolipoamide succinyltransferase): BW247_15635.
6. Enzyme N6-(dihydrolipoyl)lysine <=> Enzyme N6-(lipoyl)lysine. Enzyme N6-(dihydrolipoyl)lysine + NAD+ <=> Enzyme N6-(lipoyl)lysine + NADH + H+ (R07618, EC 1.8.1.4). Catalysed by dihydrolipoyl dehydrogenase: BW247_04555, BW247_12480, BW247_13200, BW247_14855, BW247_15640.
7. Succinyl-CoA <=> Succinate. ATP + Succinate + CoA <=> ADP + Orthophosphate + Succinyl-CoA (R00405, EC 6.2.1.5). Catalysed by succinyl-CoA synthetase alpha subunit: BW247_13335; succinyl-CoA synthetase beta subunit: BW247_13340.
8. Succinate <=> Fumarate. Quinone + Succinate <=> Hydroquinone + Fumarate (R02164, EC 1.3.5.1). Catalysed by succinate dehydrogenase flavoprotein subunit: BW247_05835; succinate dehydrogenase iron-sulfur subunit: sdhB (BW247_05840); succinate dehydrogenase cytochrome b subunit: BW247_05825; succinate dehydrogenase membrane anchor subunit: BW247_05830.
9. Fumarate <=> (S)-Malate. (S)-Malate <=> Fumarate + H2O (R01082, EC 4.2.1.2). Catalysed by fumarate hydratase, class II: aspA (BW247_03910).
10. (S)-Malate <=> Oxaloacetate. (S)-Malate + NAD+ <=> Oxaloacetate + NADH + H+ (R00342, EC 1.1.1.37). Catalysed by malate dehydrogenase: BW247_11745, BW247_14840.

## Pyruvate oxidation, pyruvate => acetyl-CoA (module M00307, complete in this genome)
1. Pyruvate + Thiamin diphosphate => 2-(alpha-Hydroxyethyl)thiamine diphosphate. Pyruvate + Thiamin diphosphate <=> 2-(alpha-Hydroxyethyl)thiamine diphosphate + CO2 (R00014, EC 1.2.4.1). Catalysed by pyruvate dehydrogenase E1 component subunit alpha: BW247_04535; pyruvate dehydrogenase E1 component subunit beta: BW247_04530; pyruvate dehydrogenase E1 component: BW247_12490.
2. 2-(alpha-Hydroxyethyl)thiamine diphosphate + Enzyme N6-(lipoyl)lysine <=> [Dihydrolipoyllysine-residue acetyltransferase] S-acetyldihydrolipoyllysine + Thiamin diphosphate (R03270, EC 1.2.4.1). Catalysed by pyruvate dehydrogenase E1 component subunit alpha: BW247_04535; pyruvate dehydrogenase E1 component subunit beta: BW247_04530; pyruvate dehydrogenase E1 component: BW247_12490.
3. [Dihydrolipoyllysine-residue acetyltransferase] S-acetyldihydrolipoyllysine <=> Acetyl-CoA + Enzyme N6-(dihydrolipoyl)lysine. Acetyl-CoA + Enzyme N6-(dihydrolipoyl)lysine <=> CoA + [Dihydrolipoyllysine-residue acetyltransferase] S-acetyldihydrolipoyllysine (R02569, EC 2.3.1.12). Catalysed by pyruvate dehydrogenase E2 component (dihydrolipoyllysine-residue acetyltransferase): BW247_04525, BW247_12485.
- Alternative to steps 1-3: Pyruvate => Acetyl-CoA. Pyruvate + CoA + NAD+ <=> Acetyl-CoA + CO2 + NADH + H+ (R00209, EC 1.2.1.104). Catalysed by pyruvate dehydrogenase E1 component subunit alpha: BW247_04535; pyruvate dehydrogenase E1 component subunit beta: BW247_04530; pyruvate dehydrogenase E1 component: BW247_12490; dihydrolipoyl dehydrogenase: BW247_04555, BW247_12480, BW247_13200, BW247_14855, BW247_15640; pyruvate dehydrogenase E2 component (dihydrolipoyllysine-residue acetyltransferase): BW247_04525, BW247_12485.
4. Enzyme N6-(dihydrolipoyl)lysine <=> Enzyme N6-(lipoyl)lysine. Reaction R07618 (BW247_04555, BW247_12480, BW247_13200, BW247_14855, BW247_15640), as in step 6 of module M00009.

## Further reactions
- Pyruvate => Oxaloacetate. ATP + Pyruvate + HCO3- <=> ADP + Orthophosphate + Oxaloacetate (R00344, EC 6.4.1.1). Catalysed by pyruvate carboxylase subunit A: BW247_05755; pyruvate carboxylase subunit B: BW247_05750.

## Compounds on the reference map, across all species
Pyruvate; Acetyl-CoA; 2-Oxoglutarate; Oxaloacetate; Succinate; Thiamin diphosphate; Phosphoenolpyruvate; Succinyl-CoA; Fumarate; (S)-Malate; Citrate; Isocitrate; cis-Aconitate; 2-(alpha-Hydroxyethyl)thiamine diphosphate; Oxalosuccinate; 3-Carboxy-1-hydroxypropyl-ThPP; Enzyme N6-(lipoyl)lysine; Enzyme N6-(dihydrolipoyl)lysine; [Dihydrolipoyllysine-residue succinyltransferase] S-succinyldihydrolipoyllysine; [Dihydrolipoyllysine-residue acetyltransferase] S-acetyldihydrolipoyllysine

## Modules complete in this genome
- Citrate cycle, first carbon oxidation, oxaloacetate => 2-oxoglutarate (M00010)
- Citrate cycle, second carbon oxidation, 2-oxoglutarate => oxaloacetate (M00011)
- Citrate cycle (TCA cycle, Krebs cycle) (M00009)
- Pyruvate oxidation, pyruvate => acetyl-CoA (M00307)
- Methylcitrate cycle (M00982)

## Related pathways
- Glycolysis / Gluconeogenesis; Ascorbate and aldarate metabolism; Fatty acid biosynthesis; Fatty acid degradation; Oxidative phosphorylation; Arginine biosynthesis; Alanine, aspartate and glutamate metabolism; Valine, leucine and isoleucine degradation; Tyrosine metabolism; D-Amino acid metabolism; Glyoxylate and dicarboxylate metabolism
